A KEGG organism pathway
Organism: Puma concolor (puma) (Eukaryotes > Animals > Mammals > Carnivora)
Derived from the reference map by orthology, which does not show that the pathway is active here.

[Reaction sequence 1]
1. Acyl-CoA + Acetyl-CoA => 3-Oxoacyl-CoA. Acyl-CoA + Acetyl-CoA <=> CoA + 3-Oxoacyl-CoA (R00391, EC 2.3.1.16). Catalysed by acetyl-CoA acyltransferase 2: ACAA2 (112868251); acetyl-CoA acyltransferase: HADHB (112864065).
2. 3-Oxoacyl-CoA <=> (3S)-3-Hydroxyacyl-CoA. (3S)-3-Hydroxyacyl-CoA + NAD+ <=> 3-Oxoacyl-CoA + NADH + H+ (R01778, EC 1.1.1.211, 1.1.1.35). Catalysed by 3-hydroxyacyl-CoA dehydrogenase: HADH (112858391); enoyl-CoA hydratase / long-chain 3-hydroxyacyl-CoA dehydrogenase: HADHA (112864056).
3. (3S)-3-Hydroxyacyl-CoA <=> trans-2,3-Dehydroacyl-CoA. (3S)-3-Hydroxyacyl-CoA <=> trans-2,3-Dehydroacyl-CoA + H2O (R02685, EC 4.2.1.17). Catalysed by enoyl-CoA hydratase: ECHS1 (112854713); enoyl-CoA hydratase / long-chain 3-hydroxyacyl-CoA dehydrogenase: HADHA.
4. trans-2,3-Dehydroacyl-CoA => Acyl-CoA. Acyl-CoA + NADP+ <=> trans-2,3-Dehydroacyl-CoA + NADPH + H+ (R07162, EC 1.3.1.38). Catalysed by mitochondrial enoyl-[acyl-carrier protein] reductase / trans-2-enoyl-CoA reductase: MECR (112872192).
5. From the substrate of step 1: Butanoyl-CoA + Acetyl-CoA => 3-Oxohexanoyl-CoA. Acetyl-CoA + Butanoyl-CoA <=> CoA + 3-Oxohexanoyl-CoA (R01177, EC 2.3.1.16). Catalysed by acetyl-CoA acyltransferase 2: ACAA2; acetyl-CoA acyltransferase: HADHB.
6. 3-Oxohexanoyl-CoA <=> (S)-Hydroxyhexanoyl-CoA. (S)-Hydroxyhexanoyl-CoA + NAD+ <=> 3-Oxohexanoyl-CoA + NADH + H+ (R04748, EC 1.1.1.211, 1.1.1.35). Catalysed by 3-hydroxyacyl-CoA dehydrogenase: HADH; enoyl-CoA hydratase / long-chain 3-hydroxyacyl-CoA dehydrogenase: HADHA.
7. (S)-Hydroxyhexanoyl-CoA <=> trans-Hex-2-enoyl-CoA. (S)-Hydroxyhexanoyl-CoA <=> trans-Hex-2-enoyl-CoA + H2O (R04749, EC 4.2.1.17). Catalysed by enoyl-CoA hydratase: ECHS1; enoyl-CoA hydratase / long-chain 3-hydroxyacyl-CoA dehydrogenase: HADHA.
8. trans-Hex-2-enoyl-CoA => Hexanoyl-CoA. trans-Hex-2-enoyl-CoA + NADPH + H+ <=> Hexanoyl-CoA + NADP+ (R06985, EC 1.3.1.38). Catalysed by mitochondrial enoyl-[acyl-carrier protein] reductase / trans-2-enoyl-CoA reductase: MECR.
9. Hexanoyl-CoA + Acetyl-CoA => 3-Oxooctanoyl-CoA. Hexanoyl-CoA + Acetyl-CoA <=> CoA + 3-Oxooctanoyl-CoA (R04747, EC 2.3.1.16). Catalysed by acetyl-CoA acyltransferase 2: ACAA2; acetyl-CoA acyltransferase: HADHB.
10. 3-Oxooctanoyl-CoA <=> (S)-3-Hydroxyoctanoyl-CoA. (S)-3-Hydroxyoctanoyl-CoA + NAD+ <=> 3-Oxooctanoyl-CoA + NADH + H+ (R04745, EC 1.1.1.211, 1.1.1.35). Catalysed by 3-hydroxyacyl-CoA dehydrogenase: HADH; enoyl-CoA hydratase / long-chain 3-hydroxyacyl-CoA dehydrogenase: HADHA.
11. (S)-3-Hydroxyoctanoyl-CoA <=> trans-Oct-2-enoyl-CoA. (S)-3-Hydroxyoctanoyl-CoA <=> trans-Oct-2-enoyl-CoA + H2O (R04746, EC 4.2.1.17). Catalysed by enoyl-CoA hydratase: ECHS1; enoyl-CoA hydratase / long-chain 3-hydroxyacyl-CoA dehydrogenase: HADHA.
12. trans-Oct-2-enoyl-CoA => Octanoyl-CoA. Octanoyl-CoA + NADP+ <=> trans-Oct-2-enoyl-CoA + NADPH + H+ (R03776, EC 1.3.1.38). Catalysed by mitochondrial enoyl-[acyl-carrier protein] reductase / trans-2-enoyl-CoA reductase: MECR.
13. Octanoyl-CoA + Acetyl-CoA => 3-Oxodecanoyl-CoA. Octanoyl-CoA + Acetyl-CoA <=> CoA + 3-Oxodecanoyl-CoA (R03778, EC 2.3.1.16). Catalysed by acetyl-CoA acyltransferase 2: ACAA2; acetyl-CoA acyltransferase: HADHB.
14. 3-Oxodecanoyl-CoA <=> (S)-Hydroxydecanoyl-CoA. (S)-Hydroxydecanoyl-CoA + NAD+ <=> 3-Oxodecanoyl-CoA + NADH + H+ (R04743, EC 1.1.1.211, 1.1.1.35). Catalysed by 3-hydroxyacyl-CoA dehydrogenase: HADH; enoyl-CoA hydratase / long-chain 3-hydroxyacyl-CoA dehydrogenase: HADHA.
15. (S)-Hydroxydecanoyl-CoA <=> trans-Dec-2-enoyl-CoA. (S)-Hydroxydecanoyl-CoA <=> trans-Dec-2-enoyl-CoA + H2O (R04744, EC 4.2.1.17). Catalysed by enoyl-CoA hydratase: ECHS1; enoyl-CoA hydratase / long-chain 3-hydroxyacyl-CoA dehydrogenase: HADHA.
16. trans-Dec-2-enoyl-CoA => Decanoyl-CoA. Decanoyl-CoA + NADP+ <=> trans-Dec-2-enoyl-CoA + NADPH + H+ (R04753, EC 1.3.1.38). Catalysed by mitochondrial enoyl-[acyl-carrier protein] reductase / trans-2-enoyl-CoA reductase: MECR.
17. Decanoyl-CoA + Acetyl-CoA => 3-Oxododecanoyl-CoA. Decanoyl-CoA + Acetyl-CoA <=> CoA + 3-Oxododecanoyl-CoA (R04742, EC 2.3.1.16). Catalysed by acetyl-CoA acyltransferase 2: ACAA2; acetyl-CoA acyltransferase: HADHB.
18. 3-Oxododecanoyl-CoA <=> (S)-3-Hydroxydodecanoyl-CoA. (S)-3-Hydroxydodecanoyl-CoA + NAD+ <=> 3-Oxododecanoyl-CoA + NADH + H+ (R04741, EC 1.1.1.211, 1.1.1.35). Catalysed by 3-hydroxyacyl-CoA dehydrogenase: HADH; enoyl-CoA hydratase / long-chain 3-hydroxyacyl-CoA dehydrogenase: HADHA.
19. (S)-3-Hydroxydodecanoyl-CoA <=> 2-trans-Dodecenoyl-CoA. (S)-3-Hydroxydodecanoyl-CoA <=> 2-trans-Dodecenoyl-CoA + H2O (R04170, EC 4.2.1.17). Catalysed by enoyl-CoA hydratase: ECHS1; enoyl-CoA hydratase / long-chain 3-hydroxyacyl-CoA dehydrogenase: HADHA.
20. 2-trans-Dodecenoyl-CoA => Lauroyl-CoA. Lauroyl-CoA + NADP+ <=> 2-trans-Dodecenoyl-CoA + NADPH + H+ (R03856, EC 1.3.1.38). Catalysed by mitochondrial enoyl-[acyl-carrier protein] reductase / trans-2-enoyl-CoA reductase: MECR.
21. Lauroyl-CoA + Acetyl-CoA => 3-Oxotetradecanoyl-CoA. Lauroyl-CoA + Acetyl-CoA <=> CoA + 3-Oxotetradecanoyl-CoA (R03858, EC 2.3.1.16). Catalysed by acetyl-CoA acyltransferase 2: ACAA2; acetyl-CoA acyltransferase: HADHB.
22. 3-Oxotetradecanoyl-CoA <=> (S)-3-Hydroxytetradecanoyl-CoA. (S)-3-Hydroxytetradecanoyl-CoA + NAD+ <=> 3-Oxotetradecanoyl-CoA + NADH (R04739, EC 1.1.1.211, 1.1.1.35). Catalysed by 3-hydroxyacyl-CoA dehydrogenase: HADH; enoyl-CoA hydratase / long-chain 3-hydroxyacyl-CoA dehydrogenase: HADHA.
23. (S)-3-Hydroxytetradecanoyl-CoA <=> trans-Tetradec-2-enoyl-CoA. (S)-3-Hydroxytetradecanoyl-CoA <=> trans-Tetradec-2-enoyl-CoA + H2O (R04740, EC 4.2.1.17). Catalysed by enoyl-CoA hydratase: ECHS1; enoyl-CoA hydratase / long-chain 3-hydroxyacyl-CoA dehydrogenase: HADHA.
24. trans-Tetradec-2-enoyl-CoA => Tetradecanoyl-CoA. Tetradecanoyl-CoA + NADP+ <=> trans-Tetradec-2-enoyl-CoA + NADPH + H+ (R03989, EC 1.3.1.38). Catalysed by mitochondrial enoyl-[acyl-carrier protein] reductase / trans-2-enoyl-CoA reductase: MECR.
25. Tetradecanoyl-CoA + Acetyl-CoA => 3-Oxopalmitoyl-CoA. Tetradecanoyl-CoA + Acetyl-CoA <=> CoA + 3-Oxopalmitoyl-CoA (R03991, EC 2.3.1.16). Catalysed by acetyl-CoA acyltransferase 2: ACAA2; acetyl-CoA acyltransferase: HADHB.
26. 3-Oxopalmitoyl-CoA <=> (S)-3-Hydroxyhexadecanoyl-CoA. (S)-3-Hydroxyhexadecanoyl-CoA + NAD+ <=> 3-Oxopalmitoyl-CoA + NADH + H+ (R04737, EC 1.1.1.211, 1.1.1.35). Catalysed by 3-hydroxyacyl-CoA dehydrogenase: HADH; enoyl-CoA hydratase / long-chain 3-hydroxyacyl-CoA dehydrogenase: HADHA.
27. (S)-3-Hydroxyhexadecanoyl-CoA <=> trans-Hexadec-2-enoyl-CoA. (S)-3-Hydroxyhexadecanoyl-CoA <=> trans-Hexadec-2-enoyl-CoA + H2O (R04738, EC 4.2.1.17). Catalysed by enoyl-CoA hydratase: ECHS1; enoyl-CoA hydratase / long-chain 3-hydroxyacyl-CoA dehydrogenase: HADHA.
28. trans-Hexadec-2-enoyl-CoA => Palmitoyl-CoA. Palmitoyl-CoA + NADP+ <=> trans-Hexadec-2-enoyl-CoA + NADPH + H+ (R01278, EC 1.3.1.38). Catalysed by mitochondrial enoyl-[acyl-carrier protein] reductase / trans-2-enoyl-CoA reductase: MECR.

[Further reactions]
- Palmitoyl-CoA => Hexadecanoic acid. Palmitoyl-CoA + H2O <=> CoA + Hexadecanoic acid (R01274, EC 3.1.2.2, 3.1.2.22). Catalysed by acyl-coenzyme A thioesterase 1/2/4: ACOT4 (112855321), 112855821, 112856491; palmitoyl-protein thioesterase: PPT2 (112853748), PPT1 (112868268); acyl-coenzyme A thioesterase 7: ACOT7 (112868019).
- Malonyl-CoA + Very-long-chain acyl-CoA => Very-long-chain 3-oxoacyl-CoA. Very-long-chain acyl-CoA + Malonyl-CoA <=> Very-long-chain 3-oxoacyl-CoA + CO2 + CoA (R10825, EC 2.3.1.199). Catalysed by elongation of very long chain fatty acids protein 6: ELOVL6 (112858425); elongation of very long chain fatty acids protein 2: ELOVL2 (112853721); elongation of very long chain fatty acids protein 5: ELOVL5 (112862930); elongation of very long chain fatty acids protein 1: ELOVL1 (112868065); elongation of very long chain fatty acids protein 3: ELOVL3 (112854831); elongation of very long chain fatty acids protein 4: ELOVL4 (112862564); elongation of very long chain fatty acids protein 7: ELOVL7 (112861100).
- Very-long-chain 3-oxoacyl-CoA => Very-long-chain (3R)-3-hydroxyacyl-CoA. Very-long-chain (3R)-3-hydroxyacyl-CoA + NADP+ <=> Very-long-chain 3-oxoacyl-CoA + NADPH + H+ (R10826, EC 1.1.1.330). Catalysed by 17beta-estradiol 17-dehydrogenase / very-long-chain 3-oxoacyl-CoA reductase: HSD17B12 (112865066).
- Very-long-chain (3R)-3-hydroxyacyl-CoA => Very-long-chain trans-2,3-dehydroacyl-CoA. Very-long-chain (3R)-3-hydroxyacyl-CoA <=> Very-long-chain trans-2,3-dehydroacyl-CoA + H2O (R10827, EC 4.2.1.134). Catalysed by very-long-chain (3R)-3-hydroxyacyl-CoA dehydratase: HACD2 (112849882), HACD3 (112855452), HACD1 (112867357), HACD4 (112872026).
- Very-long-chain trans-2,3-dehydroacyl-CoA => Long-chain acyl-CoA. Very-long-chain acyl-CoA + NADP+ <=> Very-long-chain trans-2,3-dehydroacyl-CoA + NADPH + H+ (R10828, EC 1.3.1.93). Catalysed by very-long-chain enoyl-CoA reductase: TECR (112852317).
- Long-chain acyl-CoA => Long-chain fatty acid. Long-chain acyl-CoA + H2O <=> Long-chain fatty acid + CoA (R09450, EC 3.1.2.2). Catalysed by acyl-coenzyme A thioesterase 1/2/4: ACOT4, 112855821, 112856491; acyl-coenzyme A thioesterase THEM4: THEM4 (112865363); acyl-coenzyme A thioesterase 7: ACOT7; acyl-coenzyme A thioesterase THEM5: THEM5 (112848608); acyl-coenzyme A thioesterase MBLAC2: MBLAC2 (112861492).

This pathway is Fatty acid elongation - Puma concolor (puma).
KEGG pathway pcoo00062
Class: Metabolism > Lipid metabolism

[Modules complete in this genome]
- Fatty acid elongation in endoplasmic reticulum (M00415)
- Fatty acid elongation in mitochondria (M00085)
